Carbohydrate metabolism > oxidative pentose phosphate pathway > oxidative phase > 6-phosphogluconate dehydrogenase
Lotus japonicus, MapMan bin assignment (MapMan store resource 543)

Identifier: 3.9.1.3
Parent bin: Carbohydrate metabolism > oxidative pentose phosphate pathway > oxidative phase

Genes assigned to this bin (3):
- lotjagi1g1v0522700
- lotjagi2g1v0272900
- lotjagi4g1v0432400
